One subsystem of Path2Models BMID000000140992, a genome-scale metabolic model of Haliangium ochraceum (strain DSM 14365 / JCM 11303 / SMP-2): 1 reaction and 7 genes.
The model assigns no subsystems; reactions are grouped by the KEGG pathway of their KEGG reaction, so a group may be only a fragment of its pathway. Arrows are two-way because the pipeline did not curate directions.

- 2 H(+) + NADH(2-) + flavin mononucleotide ⇌ FMNH2 + NAD(+) in the intracellular. FMNH2:NAD+ oxidoreductase (EC 1.5.1.-, 1.5.1.29, 1.5.1.39, 1.5.1.41, 1.5.1.42), encoded by Hoch_2460 or MetaCyc_GI43_184_MONOMER or MetaCyc_GI43_1661_MONOMER or MetaCyc_GI43_1751_MONOMER or MetaCyc_GI43_3018_MONOMER or MetaCyc_GI43_3307_MONOMER or MetaCyc_GI43_4925_MONOMER.

Genes: Hoch_2460, MetaCyc_GI43_184_MONOMER, MetaCyc_GI43_1661_MONOMER, MetaCyc_GI43_1751_MONOMER, MetaCyc_GI43_3018_MONOMER, MetaCyc_GI43_3307_MONOMER, MetaCyc_GI43_4925_MONOMER

Subsystem: Biosynthesis of type II polyketide products